XMP biosynthesis via de novo pathway in Methylobacterium aquaticum

Class: Purine metabolism. Proteins placed by automatic annotation (unreviewed entries).

Sub-pathway: XMP from IMP
Step 1 of 1: IMP dehydrogenase (EC 1.1.1.205). Genes: guaB (Maq22A_1p30965, A0A0C6F6X9), guaB (VP06_19845, A0A0J6SCJ0)
  IMP + NAD(+) + H2O = XMP + NADH + H(+) [RHEA:11708]
